Organism: Pisum sativum
Source: MapMan bin assignment (PLAZA 5.0) (part 1 of 2)

DNA-dependent polymerase (Pol) complexes (29):
Psat0s2770g0080, Psat0s3839g0040, Psat1g044160, Psat1g126800, Psat1g171880, Psat2g105160, Psat2g146640, Psat2g151880, Psat2g181400, Psat3g070640, Psat3g077800, Psat3g135240, Psat3g190320, Psat4g005080, Psat4g144400, Psat4g164800, Psat4g205400, Psat4g227120, Psat5g032960, Psat5g217600, Psat6g005080, Psat6g058880, Psat6g078760, Psat6g128440, Psat7g022280,
Psat7g085520, Psat7g090040, Psat7g129720, Psat7g221400

Polymerase I-dependent transcription (11):
Psat1g024480, Psat7g120680, Psat3g044960, Psat6g077120, Psat2g160720, Psat7g042440, Psat7g139200, Psat4g091440, Psat4g204640, Psat1g144000, Psat6g077080

Polymerase II-dependent transcription (225):
Psat3g152960, Psat5g020480, Psat0s3278g0040, Psat4g039400, Psat4g043680, Psat4g083360, Psat4g095600, Psat3g074080, Psat4g158640, Psat0s569g0080, Psat5g195080, Psat1g034120, Psat7g256200, Psat4g043600, Psat5g238960, Psat5g301560, Psat3g052160, Psat3g126160, Psat4g035800, Psat3g175680, Psat6g145520, Psat2g143000, Psat1g130720, Psat3g202880, Psat4g155880,
Psat6g005240, Psat0s1953g0320, Psat5g238800, Psat0s2922g0040, Psat5g096320, Psat5g175760, Psat6g170400, Psat3g113840, Psat5g014160, Psat5g216480, Psat3g121040, Psat5g037120, Psat4g126440, Psat5g102320, Psat6g041760, Psat6g217640, Psat7g074000, Psat3g158840, Psat3g007080, Psat3g130000, Psat1g033720, Psat4g188440, Psat6g235520, Psat4g223080, Psat4g205160,
Psat1g015800, Psat5g051960, Psat2g086560, Psat1g027000, Psat6g045000, Psat1g031400, Psat3g126120, Psat4g154880, Psat7g232880, Psat3g149520, Psat2g189840, Psat6g121680, Psat7g174160, Psat3g129120, Psat6g027480, Psat5g304200, Psat5g071960, Psat4g169200, Psat5g160160, Psat0s699g0040, Psat1g224080, Psat5g132400, Psat1g105000, Psat5g305200, Psat4g189760,
Psat7g105080, Psat1g183800, Psat5g080840, Psat1g020160, Psat6g033040, Psat4g133760, Psat7g019080, Psat5g288040, Psat6g202080, Psat7g073280, Psat0s2975g0200, Psat7g112840, Psat4g043760, Psat1g173600, Psat2g019640, Psat3g129080, Psat1g194120, Psat0s1135g0240, Psat3g175280, Psat7g022400, Psat7g181560, Psat2g181960, Psat5g097840, Psat7g148080, Psat5g138120,
Psat1g013160, Psat6g047640, Psat0s4927g0040, Psat7g132800, Psat7g256120, Psat5g280400, Psat4g143360, Psat7g073160, Psat5g189840, Psat2g139520, Psat5g111280, Psat3g071240, Psat6g118640, Psat4g166800, Psat3g179000, Psat2g133680, Psat0s3383g0080, Psat6g215680, Psat7g049640, Psat6g203200, Psat1g206120, Psat7g230160, Psat7g072880, Psat2g107800, Psat7g024080,
Psat0s1200g0040, Psat5g224160, Psat0s2399g0160, Psat4g126200, Psat5g038160, Psat2g026080, Psat7g113080, Psat2g047240, Psat5g058480, Psat4g189720, Psat1g104680, Psat0s4474g0080, Psat3g061080, Psat3g108400, Psat3g158760, Psat7g112160, Psat5g007800, Psat2g154800, Psat2g142560, Psat4g009280, Psat4g016560, Psat6g121640, Psat7g112680, Psat0s2550g0080, Psat3g152920,
Psat5g224720, Psat3g079640, Psat3g080480, Psat2g154720, Psat1g052080, Psat0s1135g0040, Psat1g176560, Psat5g189920, Psat2g053360, Psat7g024120, Psat5g027640, Psat7g225840, Psat1g053120, Psat1g118080, Psat4g042240, Psat5g101160, Psat6g224120, Psat4g016720, Psat7g035800, Psat4g185720, Psat7g257920, Psat1g057520, Psat2g006960, Psat7g188200, Psat0s2070g0120,
Psat5g132360, Psat6g081520, Psat0s2975g0040, Psat4g016320, Psat6g033080, Psat4g195960, Psat2g055000, Psat0s9937g0040, Psat5g069320, Psat7g031680, Psat4g100360, Psat6g162520, Psat3g153040, Psat5g112120, Psat3g166200, Psat7g080200, Psat5g103000, Psat2g101040, Psat1g133400, Psat5g230440, Psat2g064960, Psat1g148520, Psat5g118600, Psat1g060200, Psat1g059560,
Psat6g113400, Psat5g121280, Psat4g083720, Psat5g032640, Psat2g110520, Psat4g155920, Psat1g039440, Psat7g232920, Psat7g148840, Psat5g160080, Psat1g131600, Psat0s7528g0040, Psat4g038960, Psat0s3527g0040, Psat0s2083g0280, Psat5g239280, Psat0s2317g0240, Psat7g129560, Psat3g000280, Psat4g182480, Psat5g104200, Psat2g073000, Psat3g029200, Psat6g193640, Psat2g189880

Polymerase III-dependent transcription (32):
Psat6g222200 Psat2g055000 Psat0s2166g0160 Psat0s935g0040 Psat7g051640 Psat5g121280 Psat7g230160 Psat6g143720 Psat5g267240 Psat0s3379g0040 Psat2g161000 Psat2g160960 Psat2g086560 Psat7g051160 Psat1g221920 Psat0s1135g0240 Psat3g121040 Psat6g198360 Psat3g143480 Psat5g080560 Psat0s1819g0040 Psat1g003120 Psat3g086240 Psat5g221680 Psat3g167120
Psat6g143520 Psat6g044520 Psat0s1135g0040 Psat5g245080 Psat3g086200 Psat4g001640 Psat0s3527g0040

Transcriptional regulation (1941):
Psat3g024360, Psat5g148000, Psat3g196960, Psat3g198320, Psat1g043120, Psat3g124280, Psat6g199280, Psat5g102040, Psat6g019760, Psat7g159800, Psat3g118040, Psat3g002280, Psat7g160600, Psat5g268480, Psat4g037120, Psat6g212440, Psat6g178240, Psat7g166560, Psat7g215200, Psat6g004320, Psat7g142200, Psat5g009440, Psat1g025320, Psat5g176320, Psat5g248600,
Psat1g185160, Psat3g104640, Psat0s415g0080, Psat7g191280, Psat7g195480, Psat5g138840, Psat0s498g0160, Psat3g094880, Psat0ss1279g0200, Psat6g132240, Psat4g225000, Psat4g173920, Psat7g224520, Psat1g088400, Psat0s3295g0160, Psat5g032760, Psat1g201000, Psat4g203800, Psat4g080200, Psat0s1198g0040, Psat7g024960, Psat0s921g0120, Psat7g119040, Psat7g037920, Psat4g197920,
Psat1g073000, Psat2g185440, Psat4g059720, Psat5g013960, Psat2g176560, Psat6g058520, Psat7g113480, Psat5g225360, Psat7g191640, Psat6g215520, Psat1g212800, Psat2g152560, Psat6g192360, Psat5g175440, Psat2g170880, Psat1g197640, Psat2g121880, Psat1g043480, Psat6g163240, Psat0s855g0040, Psat7g032960, Psat2g065880, Psat4g122240, Psat0s2521g0040, Psat0s4073g0040,
Psat7g100960, Psat3g120480, Psat5g149320, Psat4g198520, Psat0s4413g0080, Psat0s219g0120, Psat2g125240, Psat5g182200, Psat0s2576g0040, Psat3g136520, Psat4g054200, Psat3g118960, Psat0s323g0040, Psat2g166760, Psat3g088720, Psat3g028480, Psat4g104920, Psat1g096320, Psat4g004480, Psat5g073400, Psat5g213720, Psat7g143520, Psat4g153720, Psat7g070000, Psat7g102800,
Psat5g265720, Psat5g096720, Psat0s1602g0040, Psat6g138840, Psat7g151360, Psat2g161520, Psat6g044320, Psat0s2409g0040, Psat1g136600, Psat6g055200, Psat2g133760, Psat6g225800, Psat6g213560, Psat7g257840, Psat7g196680, Psat3g103160, Psat6g059040, Psat5g250760, Psat7g038760, Psat5g225680, Psat3g085840, Psat7g053920, Psat3g199760, Psat2g069320, Psat7g192600,
Psat0s354g0040, Psat4g022520, Psat1g192000, Psat4g226000, Psat0s4391g0160, Psat5g013840, Psat2g149160, Psat6g226880, Psat3g112680, Psat1g144080, Psat5g149040, Psat0s1977g0120, Psat7g015200, Psat1g166360, Psat6g236320, Psat6g112080, Psat3g033720, Psat5g081720, Psat6g216280, Psat2g168720, Psat2g051040, Psat7g159400, Psat2g049080, Psat7g073040, Psat7g122760,
Psat1g164280, Psat6g193800, Psat0s1113g0040, Psat4g040280, Psat0s3510g0080, Psat0s2044g0080, Psat7g204080, Psat6g192840, Psat7g143680, Psat0s1067g0120, Psat5g288560, Psat7g186960, Psat6g091800, Psat6g199760, Psat7g208800, Psat3g129440, Psat3g149400, Psat4g067360, Psat4g222040, Psat4g195680, Psat5g037040, Psat0s4127g0040, Psat3g193520, Psat7g075440, Psat2g155440,
Psat5g129480, Psat3g001960, Psat1g203520, Psat7g258120, Psat1g172800, Psat5g054400, Psat0s1896g0120, Psat4g177160, Psat7g114880, Psat7g209880, Psat2g076720, Psat6g067280, Psat4g178040, Psat7g126920, Psat2g187080, Psat5g114920, Psat5g253200, Psat6g101240, Psat4g011480, Psat5g221600, Psat2g165200, Psat5g174720, Psat7g049880, Psat5g099720, Psat6g201240,
Psat3g196840, Psat0s189g0080, Psat7g129240, Psat4g087000, Psat1g135760, Psat6g204520, Psat6g217320, Psat1g136560, Psat1g101120, Psat2g086920, Psat7g030800, Psat4g050920, Psat2g190640, Psat6g083240, Psat6g150720, Psat2g137960, Psat0s2492g0080, Psat2g092040, Psat0s1094g0040, Psat5g275000, Psat2g009280, Psat7g038600, Psat7g070880, Psat2g034920, Psat0s6250g0040,
Psat7g258200, Psat3g046040, Psat5g298880, Psat6g159120, Psat2g118840, Psat1g194280, Psat2g054280, Psat3g017600, Psat4g086800, Psat4g055040, Psat5g242120, Psat4g080720, Psat1g102600, Psat3g177720, Psat2g064320, Psat6g057080, Psat5g224200, Psat6g161040, Psat4g197720, Psat0s797g0120, Psat5g292720, Psat0s2166g0120, Psat1g103600, Psat0s1875g0160, Psat2g118080,
Psat4g192520, Psat1g189960, Psat5g272640, Psat4g094280, Psat0ss1002g0040, Psat1g058080, Psat3g180920, Psat7g077080, Psat0s1742g0040, Psat0s302g0200, Psat1g133560, Psat7g031720, Psat5g251480, Psat6g239520, Psat0ss4650g0040, Psat5g023480, Psat5g079680, Psat5g213120, Psat6g039880, Psat4g142000, Psat4g064560, Psat7g032520, Psat7g029720, Psat7g215120, Psat3g190960,
Psat7g252280, Psat3g164040, Psat7g166600, Psat0s416g0080, Psat5g290440, Psat7g223320, Psat1g124200, Psat1g012720, Psat4g201000, Psat4g079760, Psat4g193000, Psat6g121280, Psat0s2585g0080, Psat6g097680, Psat0s5063g0040, Psat5g023960, Psat6g005440, Psat6g017120, Psat3g077680, Psat6g011520, Psat0s1648g0080, Psat4g071280, Psat6g044640, Psat0s2795g0080, Psat1g221880,
Psat3g159000, Psat0s2053g0040, Psat7g188240, Psat6g168760, Psat1g002400, Psat4g064800, Psat2g165000, Psat6g075440, Psat5g271720, Psat2g134920, Psat4g182360, Psat6g057320, Psat7g213560, Psat6g217160, Psat2g158960, Psat6g016320, Psat7g217280, Psat3g072920, Psat5g035400, Psat1g040760, Psat5g090360, Psat1g106400, Psat6g020240, Psat6g108400, Psat0s972g0040,
Psat2g186480, Psat6g006960, Psat7g067760, Psat4g046000, Psat6g125480, Psat2g046120, Psat3g080320, Psat5g285200, Psat5g052160, Psat5g079800, Psat1g204160, Psat4g091720, Psat5g248880, Psat6g116120, Psat7g194080, Psat0s1369g0160, Psat5g214400, Psat1g106640, Psat7g178960, Psat4g181200, Psat4g031080, Psat5g045800, Psat2g156360, Psat6g018080, Psat5g257120,
Psat0s3452g0040, Psat2g030400, Psat2g177240, Psat0s3027g0080, Psat3g128480, Psat2g001240, Psat5g048760, Psat7g044760, Psat3g197760, Psat2g076800, Psat3g190080, Psat7g103080, Psat5g237280, Psat7g082920, Psat3g197000, Psat0s1717g0320, Psat2g158840, Psat3g001800, Psat6g046000, Psat6g061480, Psat2g021040, Psat6g028400, Psat6g201320, Psat5g054120, Psat7g116840,
Psat1g158280, Psat0s785g0040, Psat5g280160, Psat5g264960, Psat5g170680, Psat7g054520, Psat4g079520, Psat0s2532g0120, Psat6g197400, Psat4g005720, Psat3g115560, Psat2g105840, Psat4g073920, Psat2g172960, Psat1g103680, Psat3g093840, Psat4g127200, Psat6g029800, Psat6g049880, Psat6g087640, Psat5g242240, Psat2g094800, Psat1g132840, Psat2g128840, Psat7g117000,
Psat7g122200, Psat4g050040, Psat0s238g0080, Psat5g257080, Psat7g167720, Psat7g067800, Psat3g177320, Psat6g149840, Psat5g096160, Psat6g026720, Psat1g088720, Psat6g030760, Psat1g160440, Psat6g202840, Psat7g011960, Psat0s145g0160, Psat7g119960, Psat1g041960, Psat5g237680, Psat5g119480, Psat6g204600, Psat5g168880, Psat0s4555g0040, Psat1g013800, Psat0s9061g0040,
Psat2g050840, Psat3g085360, Psat7g199800, Psat6g079440, Psat0s4250g0040, Psat1g149560, Psat4g052920, Psat6g178440, Psat2g065080, Psat6g105960, Psat3g151400, Psat2g105360, Psat5g198880, Psat7g092240, Psat2g016280, Psat0s4583g0040, Psat6g160520, Psat7g215160, Psat5g291560, Psat6g187480, Psat3g157680, Psat7g019800, Psat3g091360, Psat5g183080, Psat5g208640,
Psat4g096720, Psat5g097480, Psat1g069680, Psat2g170760, Psat0s607g0080, Psat0s3887g0040, Psat3g123560, Psat1g088480, Psat3g125640, Psat1g053000, Psat4g067440, Psat1g078600, Psat2g025800, Psat0s305g0160, Psat3g197040, Psat7g140160, Psat0s2051g0040, Psat4g044840, Psat7g135600, Psat5g123280, Psat4g160360, Psat3g143280, Psat3g000720, Psat1g203840, Psat4g001440,
Psat2g173880, Psat1g049640, Psat4g072440, Psat7g120000, Psat7g131680, Psat4g117960, Psat2g159120, Psat4g014040, Psat5g115640, Psat1g097280, Psat4g018840, Psat3g035400, Psat5g054640, Psat0s581g0040, Psat1g178960, Psat5g268160, Psat6g057400, Psat5g128280, Psat5g121120, Psat0s3476g0080, Psat0s2233g0160, Psat7g049280, Psat5g149120, Psat6g186800, Psat5g253120,
Psat1g185240, Psat7g114560, Psat2g066040, Psat0s1862g0080, Psat0s3310g0080, Psat5g111760, Psat0s1646g0400, Psat7g258240, Psat1g071600, Psat3g070320, Psat0s3505g0040, Psat7g241960, Psat3g042920, Psat7g073080, Psat1g074400, Psat2g173960, Psat5g210680, Psat1g203320, Psat7g161240, Psat6g213480, Psat5g105240, Psat0ss5398g0160, Psat0s3930g0200, Psat1g045360, Psat4g028560,
Psat7g179920, Psat2g138760, Psat5g207200, Psat5g265480, Psat2g167640, Psat4g188880, Psat1g221120, Psat4g039240, Psat4g172080, Psat5g264320, Psat3g163480, Psat3g089240, Psat5g084680, Psat2g050920, Psat3g083400, Psat5g277000, Psat5g245440, Psat3g143160, Psat6g108640, Psat4g059920, Psat5g023160, Psat4g075280, Psat5g099800, Psat7g161080, Psat4g221920,
Psat3g198880, Psat1g208240, Psat5g068680, Psat7g055080, Psat4g065360, Psat4g121560, Psat6g092920, Psat3g094680, Psat3g115640, Psat0s3182g0040, Psat3g042760, Psat5g141360, Psat4g033560, Psat2g080200, Psat2g041080, Psat0s667g0040, Psat2g063040, Psat5g259120, Psat6g023920, Psat2g148520, Psat7g175840, Psat7g111400, Psat5g279960, Psat1g048200, Psat5g306840,
Psat1g108920, Psat1g108040, Psat3g194720, Psat6g005600, Psat5g308240, Psat4g073080, Psat3g175680, Psat6g053920, Psat3g080800, Psat1g193120, Psat4g156840, Psat2g155840, Psat7g087680, Psat1g074120, Psat1g018120, Psat5g211760, Psat1g141680, Psat5g027080, Psat0s1951g0040, Psat2g113200, Psat1g133440, Psat7g181680, Psat5g081840, Psat3g156680, Psat4g042280,
Psat4g010240, Psat2g005040, Psat1g125120, Psat7g050880, Psat4g131680, Psat7g091040, Psat5g051800, Psat6g113320, Psat6g170760, Psat6g146080, Psat2g007480, Psat6g176560, Psat7g099320, Psat1g195480, Psat4g187680, Psat1g144360, Psat7g015960, Psat1g162600, Psat5g255240, Psat0s5079g0040, Psat4g039760, Psat3g037320, Psat3g204880, Psat2g042360, Psat6g057280,
Psat7g115040, Psat6g230280, Psat1g223880, Psat5g193920, Psat4g123480, Psat6g007960, Psat0s217g0040, Psat4g205040, Psat6g147280, Psat5g035880, Psat6g172440, Psat0s586g0080, Psat1g055080, Psat5g108920, Psat1g000800, Psat3g076560, Psat5g070840, Psat0s1940g0120, Psat3g034600, Psat4g118120, Psat6g212160, Psat3g031880, Psat2g118600, Psat5g142520, Psat6g200480,
Psat6g017000, Psat3g142040, Psat5g093120, Psat3g003840, Psat3g046960, Psat2g052080, Psat7g021640, Psat5g149240, Psat6g213760, Psat7g046520, Psat7g085480, Psat5g089360, Psat5g289520, Psat5g043480, Psat4g212800, Psat1g190000, Psat5g147920, Psat1g186440, Psat4g098280, Psat7g036360, Psat1g180920, Psat4g138160, Psat4g197640, Psat6g102240, Psat7g000840,
Psat4g069000, Psat4g067000, Psat5g047080, Psat2g098840, Psat6g006200, Psat5g048000, Psat5g077240, Psat0ss2374g0040, Psat7g188080, Psat0s3329g0040, Psat0s741g0280, Psat0s1782g0240, Psat6g082680, Psat3g139560, Psat7g044440, Psat0s3435g0040, Psat5g135880, Psat4g089120, Psat5g214600, Psat1g083200, Psat1g195320, Psat1g103920, Psat0s2268g0040, Psat4g197800, Psat3g053640,
Psat4g007520, Psat7g260360, Psat6g228720, Psat2g117920, Psat7g006800, Psat5g285560, Psat2g022320, Psat3g160600, Psat0s1369g0240, Psat7g091000, Psat2g143320, Psat1g130480, Psat4g056160, Psat5g279880, Psat6g192880, Psat0s2105g0040, Psat4g073440, Psat5g074000, Psat0s3255g0080, Psat6g201400, Psat0s3232g0080, Psat0s1067g0080, Psat4g134480, Psat0s3161g0040, Psat3g006000,
Psat6g026680, Psat1g172720, Psat3g013640, Psat1g124720, Psat4g067240, Psat5g049040, Psat2g027280, Psat0s469g0040, Psat5g042880, Psat2g140880, Psat1g086680, Psat0s2105g0240, Psat2g177960, Psat3g184280, Psat4g022200, Psat4g221480, Psat3g133160, Psat4g098440, Psat2g186920, Psat5g016000, Psat6g003200, Psat6g178320, Psat7g126040, Psat7g201880, Psat6g083040,
Psat1g072200, Psat3g004000, Psat6g137520, Psat4g045720, Psat2g156520, Psat6g171320, Psat2g008840, Psat7g071200, Psat6g195720, Psat0s657g0040, Psat6g223960, Psat0s843g0080, Psat2g089440, Psat5g262680, Psat6g101960, Psat2g161280, Psat4g226920, Psat5g214360, Psat4g066480, Psat5g115920, Psat6g011840, Psat1g090000, Psat2g166960, Psat3g033680, Psat2g019840,
Psat7g116760, Psat5g287880, Psat0s4922g0080, Psat4g188520, Psat6g242720, Psat6g069040, Psat5g028200, Psat6g151680, Psat3g085760, Psat7g117160, Psat1g197960, Psat6g173000, Psat0ss10486g0080, Psat7g048120, Psat2g023640, Psat4g121480, Psat6g238440, Psat2g128760, Psat3g069560, Psat0s963g0080, Psat3g059720, Psat3g177000, Psat6g134440, Psat4g155400, Psat1g083280,
Psat0s2272g0080, Psat7g159760, Psat2g058360, Psat6g049920, Psat3g152760, Psat5g200760, Psat4g080280, Psat5g164160, Psat0s2489g0040, Psat6g057200, Psat5g287080, Psat1g065400, Psat3g202920, Psat5g043440, Psat2g047760, Psat4g016760, Psat3g059400, Psat7g218360, Psat5g231160, Psat0ss26165g0040, Psat7g239640, Psat6g172600, Psat7g184240, Psat0s1880g0160, Psat5g231120,
Psat1g201160, Psat1g037200, Psat5g030920, Psat7g116600, Psat5g223240, Psat5g285280, Psat5g240960, Psat3g150400, Psat3g098720, Psat0s2272g0160, Psat5g201080, Psat0s5198g0040, Psat6g134280, Psat5g275240, Psat7g104240, Psat6g101360, Psat7g122280, Psat0s1377g0200, Psat7g218320, Psat2g031320, Psat4g054600, Psat3g164360, Psat3g038000, Psat1g113200, Psat5g272560,
Psat6g203920, Psat2g016040, Psat6g011600, Psat1g205720, Psat1g194920, Psat2g009240, Psat3g027320, Psat7g225360, Psat3g110520, Psat2g084040, Psat1g095400, Psat2g178720, Psat7g052000, Psat4g217040, Psat5g054800, Psat4g091880, Psat0s3398g0400, Psat6g201080, Psat5g032240, Psat4g011920, Psat2g039440, Psat7g149840, Psat3g086000, Psat5g138720, Psat5g160760

MapMan bin: RNA biosynthesis
Identifier: 15
Child terms with annotated genes: RNA biosynthesis > DNA-dependent RNA polymerase (Pol) complexes (29); RNA biosynthesis > RNA polymerase I-dependent transcription (11); RNA biosynthesis > RNA polymerase II-dependent transcription (225); RNA biosynthesis > RNA polymerase III-dependent transcription (32); RNA biosynthesis > transcriptional regulation (1941); RNA biosynthesis > organelle machinery (77)
